Methylglyoxal degradation in Candidimonas nitroreducens

Class: Secondary metabolite metabolism. Proteins placed by automatic annotation (unreviewed entries).

Sub-pathway: (R)-lactate from methylglyoxal
Step 1 of 2: lactoylglutathione lyase (EC 4.4.1.5). Genes: gloA (CEY11_11865, A0A225MGD6)
  (R)-S-lactoylglutathione = methylglyoxal + glutathione [RHEA:19069]
Step 2 of 2: hydroxyacylglutathione hydrolase (EC 3.1.2.6). Genes: gloB (CEY11_15020, A0A225MFG3)
  an S-(2-hydroxyacyl)glutathione + H2O = a 2-hydroxy carboxylate + glutathione + H(+) [RHEA:21864]
